L-threonine degradation via oxydo-reductase pathway in Draconibacterium sediminis

Class: Amino-acid degradation. Proteins placed by automatic annotation (unreviewed entries).

Sub-pathway: glycine from L-threonine
Step 2 of 2: glycine C-acetyltransferase (EC 2.3.1.29). Genes: kbl (LH29_02510, A0A0D8JBN2)
  glycine + acetyl-CoA = (2S)-2-amino-3-oxobutanoate + CoA [RHEA:20736]
